A KEGG organism pathway
Organism: Pseudarthrobacter psychrotolerans (Prokaryotes > Bacteria > Actinomycetota > Pseudarthrobacter)
Derived from the reference map by orthology, which does not show that the pathway is active here.

Reaction sequence 1
1. Pimeloyl-[acyl-carrier protein] => 8-Amino-7-oxononanoate. Pimeloyl-[acyl-carrier protein] + L-Alanine <=> 8-Amino-7-oxononanoate + Acyl-carrier protein + CO2 (R10124, EC 2.3.1.47). Catalysed by 8-amino-7-oxononanoate synthase: GU243_03220.
2. New starting compound: Pimeloyl-CoA => 8-Amino-7-oxononanoate. Pimeloyl-CoA + L-Alanine <=> 8-Amino-7-oxononanoate + CoA + CO2 (R03210, EC 2.3.1.47). Catalysed by 8-amino-7-oxononanoate synthase: GU243_03220.
3. 8-Amino-7-oxononanoate => 7,8-Diaminononanoate. S-Adenosyl-L-methionine + 8-Amino-7-oxononanoate <=> S-Adenosyl-4-methylthio-2-oxobutanoate + 7,8-Diaminononanoate (R03231, EC 2.6.1.62). Catalysed by adenosylmethionine---8-amino-7-oxononanoate aminotransferase: GU243_03215.
4. 7,8-Diaminononanoate => Dethiobiotin. ATP + 7,8-Diaminononanoate + CO2 <=> ADP + Orthophosphate + Dethiobiotin (R03182, EC 6.3.3.3). Catalysed by dethiobiotin synthetase: bioD (GU243_03225).
5. Dethiobiotin => Biotin. Dethiobiotin + Sulfur donor + 2 S-Adenosyl-L-methionine + 2 e- + 2 H+ <=> Biotin + 2 L-Methionine + 2 5'-Deoxyadenosine (R01078, EC 2.8.1.6). Catalysed by biotin synthase: bioB (GU243_03210).

Further reactions
* Malonyl-[acp] methyl ester => 3-Ketoglutaryl-[acp] methyl ester. Malonyl-[acp] methyl ester + Malonyl-[acyl-carrier protein] <=> 3-Ketoglutaryl-[acp] methyl ester + CO2 + Acyl-carrier protein (R10115, EC 2.3.1.179). Catalysed by 3-oxoacyl-[acyl-carrier-protein] synthase II: GU243_06375, GU243_17820.
* 3-Ketoglutaryl-[acp] methyl ester => 3-Hydroxyglutaryl-[acp] methyl ester. 3-Ketoglutaryl-[acp] methyl ester + NADPH + H+ <=> 3-Hydroxyglutaryl-[acp] methyl ester + NADP+ (R10116, EC 1.1.1.100). Catalysed by 3-oxoacyl-[acyl-carrier protein] reductase: GU243_04430, GU243_04535, GU243_13590, GU243_22070.
* Glutaryl-[acp] methyl ester => 3-Ketopimeloyl-[acp] methyl ester. Glutaryl-[acp] methyl ester + Malonyl-[acyl-carrier protein] <=> 3-Ketopimeloyl-[acp] methyl ester + CO2 + Acyl-carrier protein (R10119, EC 2.3.1.179). Catalysed by 3-oxoacyl-[acyl-carrier-protein] synthase II: GU243_06375, GU243_17820.
* 3-Ketopimeloyl-[acp] methyl ester => 3-Hydroxypimeloyl-[acp] methyl ester. 3-Ketopimeloyl-[acp] methyl ester + NADPH + H+ <=> 3-Hydroxypimeloyl-[acp] methyl ester + NADP+ (R10120, EC 1.1.1.100). Catalysed by 3-oxoacyl-[acyl-carrier protein] reductase: GU243_04430, GU243_04535, GU243_13590, GU243_22070.
* 8-Amino-7-(carboxyamino)nonanoate => Dethiobiotin. 8-Amino-7-(carboxyamino)nonanoate + ATP <=> Dethiobiotin + ADP + Orthophosphate (R12934, EC 6.3.3.3). Catalysed by dethiobiotin synthetase: bioD.
* Biotin => Biotinyl-5'-AMP. ATP + Biotin <=> Diphosphate + Biotinyl-5'-AMP (R01074, EC 6.3.4.15). Catalysed by BirA family transcriptional regulator, biotin operon repressor / biotin---[acetyl-CoA-carboxylase] ligase: GU243_22945.
* Biotinyl-5'-AMP => Holo-[carboxylase]. Biotinyl-5'-AMP + Apo-[carboxylase] <=> AMP + Holo-[carboxylase] (R05145, EC 6.3.4.15). Catalysed by BirA family transcriptional regulator, biotin operon repressor / biotin---[acetyl-CoA-carboxylase] ligase: GU243_22945.

This pathway is Biotin metabolism - Pseudarthrobacter psychrotolerans.
KEGG pathway psey00780
Class: Metabolism > Metabolism of cofactors and vitamins

Modules complete in this genome
* Biotin biosynthesis, pimeloyl-ACP/CoA => biotin (M00123)
